Viral carcinogenesis - Dipodomys ordii (Ord's kangaroo rat)
KEGG pathway dord05203
Organism: Dipodomys ordii (Ord's kangaroo rat) (Eukaryotes > Animals > Mammals > Rodents)
Genes are placed on KEGG's reference pathway by orthology. The organism may not use every step.
Class: Human Diseases > Cancer: overview

There is a strong association between viruses and the development of human malignancies. We now know that at least six human viruses, Epstein-Barr virus (EBV), hepatitis B virus (HBV), hepatitis C virus (HCV), human papilloma virus (HPV), human T-cell lymphotropic virus (HTLV-1) and Kaposi's associated sarcoma virus (KSHV) contribute to 10-15% of the cancers worldwide. Via expression of many potent oncoproteins, these tumor viruses promote an aberrant cell-proliferation via modulating cellular cell-signaling pathways and escape from cellular defense system such as blocking apoptosis. Human tumor virus oncoproteins can also disrupt pathways that are necessary for the maintenance of the integrity of host cellular genome. Viruses that encode such activities can contribute to initiation as well as progression of human cancers.

Interactions and regulation (reference wiring, genes placed by orthology)
* Key: -> activation, -| inhibition, => induced expression, =| repressed expression, --- binding, -+- dissociation, ..> indirect effect, -/- lost interaction, ... state change.
* Mdm2 -| Tp53
* Crebbp/Ep300 -| Tp53
* Psmc1 -| Rb1

Genes
* Pkm (105982463): pyruvate kinase PKM isoform X1 [K00873; EC 2.7.1.40]
* Pik3cd (105999080): phosphatidylinositol 4,5-bisphosphate 3-kinase catalytic subunit delta isoform isoform X1 [K00922; EC 2.7.1.153]
* Pik3cb (105999614): phosphatidylinositol 4,5-bisphosphate 3-kinase catalytic subunit beta isoform [K00922; EC 2.7.1.153]
* 106000559: phosphatidylinositol 4,5-bisphosphate 3-kinase catalytic subunit delta isoform-like isoform X1 [K00922; EC 2.7.1.153]
* Pik3ca (106001473): phosphatidylinositol 4,5-bisphosphate 3-kinase catalytic subunit alpha isoform isoform X1 [K00922; EC 2.7.1.153]
* Cdk1 (105986234): cyclin-dependent kinase 1 [K02087; EC 2.7.11.22, 2.7.11.23]
* 105996339: cyclin-dependent kinase 1 [K02087; EC 2.7.11.22, 2.7.11.23]
* Cdk4 (105989896): cyclin-dependent kinase 4 [K02089; EC 2.7.11.22]
* Cdk6 (105992920): cyclin-dependent kinase 6 [K02091; EC 2.7.11.22]
* Atp6v0d2 (105982755): V-type H+-transporting ATPase subunit d [K02146]
* Atp6v0d1 (105983175): V-type H+-transporting ATPase subunit d [K02146]
* Bad (105989249): bcl2-associated agonist of cell death isoform X1 [K02158]
* Bax (105994373): apoptosis regulator BAX [K02159]
* Casp3 (105992928): caspase-3 [K02187; EC 3.4.22.56]
* Cdk2 (105990005): cyclin-dependent kinase 2 isoform X1 [K02206; EC 2.7.11.22]
* Chek1 (105980875): serine/threonine-protein kinase Chk1 [K02216; EC 2.7.11.1]
* Polb (105991849): LOW QUALITY PROTEIN: DNA polymerase beta [K02330; EC 2.7.7.7, 4.2.99.-]
* Nfkb1 (105991225): nuclear factor NF-kappa-B p105 subunit [K02580]
* Pik3r1 (105985370): phosphatidylinositol 3-kinase regulatory subunit alpha isoform X1 [K02649]
* Pik3r3 (105986178): phosphatidylinositol 3-kinase regulatory subunit gamma [K02649]
* Hras (105998617): GTPase HRas isoform X1 [K02833]
* Psmc1 (105985049): 26S proteasome regulatory subunit T2 [K03062]
* Tbpl2 (105982560): TATA box-binding protein-like protein 2 [K03120]
* Tbpl1 (105993586): TATA box-binding protein-like protein 1 isoform X1 [K03120]
* Tbp (106001572): TATA-box-binding protein [K03120]
* Gtf2a1 (105983496): transcription initiation factor TFIIA large subunit [K03122]
* Gtf2a1l (105986898): transcription initiation factor TFIIA large subunit [K03122]
* Gtf2a2 (105981043): transcription initiation factor TFIIA small subunit [K03123]
* Gtf2b (105991950): transcription initiation factor TFIIB [K03124]
* Gtf2e1 (105987858): transcription initiation factor TFIIE subunit alpha [K03136]
* Gtf2h1 (105988133): general transcription factor IIH subunit 1 isoform X1 [K03141]
* Gtf2h3 (105990674): general transcription factor IIH subunit 3 isoform X1 [K03143]
* Ltbr (105991101): tumor necrosis factor receptor superfamily member 3 [K03159]
* Tradd (105983179): tumor necrosis factor receptor type 1-associated DEATH domain protein [K03171]
* Traf1 (105996183): TNF receptor-associated factor 1 [K03172]
* Traf2 (105995582): TNF receptor-associated factor 2 [K03173; EC 2.3.2.27]
* Traf3 (105983154): TNF receptor-associated factor 3 [K03174]
* Cdc20 (105986069): cell division cycle protein 20 homolog [K03363]
* Skp2 (105987402): S-phase kinase-associated protein 2 isoform X1 [K03875]
* C3 (105990428): complement C3 [K03990]
* Ccr3 (105996257): C-C chemokine receptor type 3 [K04178]
* Ccr4 (105994840): C-C chemokine receptor type 4 [K04179]
* Ccr5 (105996280): C-C chemokine receptor type 5 [K04180]
* Prkacb (105987133): cAMP-dependent protein kinase catalytic subunit beta isoform X1 [K04345; EC 2.7.11.11]
* Prkaca (105999274): cAMP-dependent protein kinase catalytic subunit alpha [K04345; EC 2.7.11.11]
* Grb2 (106003155): growth factor receptor-bound protein 2 [K04364]
* Mapk3 (105981830): mitogen-activated protein kinase 3 [K04371; EC 2.7.11.24]
* Mapk1 (105997225): mitogen-activated protein kinase 1 [K04371; EC 2.7.11.24]
* Atf4 (105992070): cyclic AMP-dependent transcription factor ATF-4 [K04374]
* Srf (105987853): serum response factor [K04378]
* Rac1 (105990882): ras-related C3 botulinum toxin substrate 1 [K04392]
* Cdc42 (105997928): cell division control protein 42 homolog [K04393]
* Casp8 (105981481): caspase-8 isoform X1 [K04398; EC 3.4.22.61]
* Mapkapk2 (105986431): MAP kinase-activated protein kinase 2 [K04443; EC 2.7.11.1]
* Atf2 (105995552): cyclic AMP-dependent transcription factor ATF-2 isoform X1 [K04450]
* Tp53 (105983546): cellular tumor antigen p53 isoform X1 [K04451]
* Nfkb2 (105986723): nuclear factor NF-kappa-B p100 subunit [K04469]
* Crebbp (105981875): CREB-binding protein [K04498; EC 2.3.1.48]
* Ep300 (105991983): histone acetyltransferase p300 [K04498; EC 2.3.1.48]
* Ccnd1 (105989065): G1/S-specific cyclin-D1 [K04503]
* Rhoa (105994567): transforming protein RhoA [K04513]
* Rbl1 (105981423): retinoblastoma-like protein 1 [K04681]
* 105988954: cyclin-dependent kinase 4 inhibitor B-like [K04685]
* Stat3 (106003143): signal transducer and activator of transcription 3 isoform X1 [K04692]
* Irf9 (105992528): LOW QUALITY PROTEIN: interferon regulatory factor 9 [K04693]
* Nfkbia (105982592): NF-kappa-B inhibitor alpha [K04734]
* Rela (105989242): transcription factor p65 isoform X1 [K04735]
* Il6st (105987287): interleukin-6 receptor subunit beta [K05060]
* Irf3 (105994272): interferon regulatory factor 3 [K05411]
* Actn1 (105983709): actinin alpha 1/4 [K05699]
* Actn4 (105993064): actinin alpha 1/4 [K05699]
* Src (105981781): proto-oncogene tyrosine-protein kinase Src [K05704; EC 2.7.10.2]
* Pxn (105984286): paxillin [K05760]
* Scin (105991366): gelsolin [K05768]
* Gsn (105996161): gelsolin [K05768]
* Lyn (105980494): tyrosine-protein kinase Lyn isoform X1 [K05854; EC 2.7.10.2]
* Syk (105993222): tyrosine-protein kinase SYK isoform X1 [K05855; EC 2.7.10.2]
* Creb1 (105980592): cyclic AMP-responsive element-binding protein 1 isoform X1 [K05870]
* Rbpj (105980284): recombining binding protein suppressor of hairless isoform X1 [K06053]
* Rbpjl (105981527): recombining binding protein suppressor of hairless-like protein [K06053]
* Kat2b (105989859): histone acetyltransferase KAT2B [K06062; EC 2.3.1.48]
* Kat2a (106003246): histone acetyltransferase KAT2A isoform X1 [K06062; EC 2.3.1.48]
* Snw1 (105984944): SNW domain-containing protein 1 [K06063]
* Hdac1 (105988767): histone deacetylase 1 [K06067; EC 3.5.1.98]
* Hdac2 (105998184): histone deacetylase 2 isoform X1 [K06067; EC 3.5.1.98]
* Rb1 (105980484): retinoblastoma-associated protein isoform X1 [K06618]
* 105988993: cyclin-dependent kinase inhibitor 2A-like [K06621]
* Cdkn1b (105992216): cyclin-dependent kinase inhibitor 1B [K06624]
* Cdkn1a (105995758): cyclin-dependent kinase inhibitor 1 [K06625]
* Ccne2 (105982827): G1/S-specific cyclin-E2 isoform X1 [K06626]
* Ccne1 (105993146): G1/S-specific cyclin-E1 [K06626]
* Ccna2 (105989867): cyclin-A [K06627]
* Ccna1 (105997145): cyclin-A [K06627]
* Ywhae (105985830): 14-3-3 protein epsilon [K06630]
* Mdm2 (105990389): E3 ubiquitin-protein ligase Mdm2 [K06643; EC 2.3.2.27]
* Mad1l1 (105990846): mitotic spindle assembly checkpoint protein MAD1 [K06679]
* 105996874: patr class I histocompatibility antigen, A-2 alpha chain-like [K06751]
* 105996957: HLA class I histocompatibility antigen, B-7 alpha chain-like isoform X1 [K06751]
* 105996958: LOW QUALITY PROTEIN: HLA class I histocompatibility antigen, B-27 alpha chain-like [K06751]
* 105996964: HLA class I histocompatibility antigen, A-11 alpha chain-like [K06751]
* 105996972: HLA class I histocompatibility antigen, B-46 alpha chain-like [K06751]
* 106001400: LOW QUALITY PROTEIN: class I histocompatibility antigen, Non-RT1.A alpha-1 chain-like [K06751]
* 106001802: H-2 class I histocompatibility antigen, Q9 alpha chain-like [K06751]
* Ikbkg (106000155): NF-kappa-B essential modulator isoform X1 [K07210]
* Kras (105992272): GTPase KRas isoform X1 [K07827]
* Nras (105991947): GTPase NRas [K07828]
* Rasa2 (105995972): ras GTPase-activating protein 2 [K08053]
* Hpn (105993093): serine protease hepsin isoform X1 [K08665; EC 3.4.21.106]
* Creb5 (105991729): cyclic AMP-responsive element-binding protein 5 isoform X1 [K09047]
* Creb3l4 (105984920): cyclic AMP-responsive element-binding protein 3-like protein 4 [K09048]
* Creb3l2 (105989574): cyclic AMP-responsive element-binding protein 3-like protein 2 [K09048]
* Creb3l3 (105990397): cyclic AMP-responsive element-binding protein 3-like protein 3 [K09048]
* Creb3 (105993372): cyclic AMP-responsive element-binding protein 3 isoform X1 [K09048]
* Creb3l1 (105996036): cyclic AMP-responsive element-binding protein 3-like protein 1 [K09048]
* Atf6b (105999821): cyclic AMP-dependent transcription factor ATF-6 beta [K09049]
* Rel (105990215): proto-oncogene c-Rel [K09254]
* Irf7 (105998598): interferon regulatory factor 7 isoform X1 [K09447]
* Dnaja3 (105982180): dnaJ homolog subfamily A member 3, mitochondrial isoform X1 [K09504]
* Traf5 (105984909): TNF receptor-associated factor 5 [K09849]
* Ccnd2 (105991130): G1/S-specific cyclin-D2 [K10151]
* Ccnd3 (105987818): G1/S-specific cyclin-D3 isoform X1 [K10152]
* Ube3a (105982451): ubiquitin-protein ligase E3A isoform X1 [K10587; EC 2.3.2.26]
* Ddb1 (105995282): DNA damage-binding protein 1 [K10610]
* Ubr4 (105998056): E3 ubiquitin-protein ligase UBR4 [K10691; EC 2.3.2.27]
* Jak1 (105988847): tyrosine-protein kinase JAK1 [K11217; EC 2.7.10.2]
* Jak3 (105994705): tyrosine-protein kinase JAK3 [K11218; EC 2.7.10.2]
* Stat5a (106003240): signal transducer and activator of transcription 5A [K11223]
* Stat5b (106002556): signal transducer and activator of transcription 5B [K11224]
* 105996994: histone H2B type 1 [K11252]
* 105997008: histone H2B type 1-like [K11252]
* 106000028: histone H2B type 1 [K11252]
* 106000029: histone H2B type 1 [K11252]
* 105997053: histone H4 [K11254]
* Hdac3 (105988738): histone deacetylase 3 [K11404; EC 3.5.1.98]
* 106000648: histone deacetylase 8-like [K11405; EC 3.5.1.98]
* 106000662: histone deacetylase 8 [K11405; EC 3.5.1.98]
* Hdac4 (105991595): histone deacetylase 4 [K11406; EC 3.5.1.98]
* Hdac5 (105997563): histone deacetylase 5 isoform X1 [K11406; EC 3.5.1.98]
* Hdac6 (105997816): histone deacetylase 6 [K11407; EC 3.5.1.98]
* 105997827: histone deacetylase 6-like isoform X1 [K11407; EC 3.5.1.98]
* Hdac7 (105987530): histone deacetylase 7 isoform X1 [K11408; EC 3.5.1.98]
* Hdac9 (105991399): histone deacetylase 9 isoform X1 [K11409; EC 3.5.1.98]
* Hdac11 (105981412): histone deacetylase 11 [K11418; EC 3.5.1.98]
* 105990728: ATP-dependent RNA helicase DDX3X-like [K11594; EC 5.6.2.7]
* Ddx3x (105993485): ATP-dependent RNA helicase DDX3X [K11594; EC 5.6.2.7]
* Chd4 (105991068): chromodomain-helicase-DNA-binding protein 4 [K11643; EC 5.6.2.-]
* Usp7 (105981866): ubiquitin carboxyl-terminal hydrolase 7 [K11838; EC 3.4.19.12]
* Dlg1 (105987886): disks large protein 1 [K12076]
* Egr2 (105986276): E3 SUMO-protein ligase EGR2 [K12496]
* Egr3 (105999418): early growth response protein 3 isoform X1 [K12497]
* Hnrnpk (105996842): heterogeneous nuclear ribonucleoprotein K isoform X1 [K12886]
* Bak1 (105999887): bcl-2 homologous antagonist/killer [K14021]
* Vdac3 (105993234): voltage-dependent anion-selective channel protein 3 [K15041]
* Vac14 (105983152): vacuole morphology and inheritance protein 14 [K15305]
* Ranbp1 (105997229): Ran-binding protein 1 [K15306]
* 105988876: nuclear autoantigen Sp-100-like [K15413]
* Snd1 (105988387): staphylococcal nuclease domain-containing protein 1 [K15979]
* Mrps18b (105996869): small subunit ribosomal protein S18b, mitochondrial [K16174]
* Scrib (105998978): protein scribble [K16175]
* Eif2ak2 (105983707): interferon-induced, double-stranded RNA-activated protein kinase isoform X1 [K16195; EC 2.7.11.1]
* Ywhab (105981659): 14-3-3 protein beta/alpha [K16197]
* Ywhaz (105982818): 14-3-3 protein zeta/delta [K16197]
* Ywhaq (105983750): 14-3-3 protein theta [K16197]
* 105996819: 14-3-3 protein theta [K16197]
* Ywhah (105984322): 14-3-3 protein eta [K16198]
* Ywhag (105997377): 14-3-3 protein gamma [K16198]
* Rbl2 (105994406): retinoblastoma-like protein 2 [K16332]
* Hdac10 (105992739): histone deacetylase 10 isoform X1 [K18671; EC 3.5.1.98]
